Nucleotide excision repair - Desulfonema limicola
KEGG pathway dli03420
Organism: Desulfonema limicola (Prokaryotes > Bacteria > Thermodesulfobacteriota > Desulfonema)
Projected from a reference pathway through KEGG orthologs, so not all of it need apply to this organism.
Class: Genetic Information Processing > Replication and repair

Nucleotide excision repair (NER) is a mechanism to recognize and repair bulky DNA damage caused by compounds, environmental carcinogens, and exposure to UV-light. In humans hereditary defects in the NER pathway are linked to at least three diseases: xeroderma pigmentosum (XP), Cockayne syndrome (CS), and trichothiodystrophy (TTD). The repair of damaged DNA involves at least 30 polypeptides within two different sub-pathways of NER known as transcription-coupled repair (TCR-NER) and global genome repair (GGR-NER). TCR refers to the expedited repair of lesions located in the actively transcribed strand of genes by RNA polymerase II (RNAP II). In GGR-NER the first step of damage recognition involves XPC-hHR23B complex together with XPE complex (in prokaryotes, uvrAB complex). The following steps of GGR-NER and TCR-NER are similar.

## Genes
- uvrA2 (dnl_60010): UvrABC system protein A [K03701]
- uvrA1 (dnl_26580): UvrABC system protein A [K03701]
- uvrB (dnl_45110): UvrABC system protein B [K03702]
- uvrC (dnl_35720): UvrABC system protein C [K03703]
- dnl_27900: AAA ATPase-like domain-containing protein [K03657; EC 5.6.2.4]
- uvrD (dnl_28400): ATP-dependent DNA helicase [K03657; EC 5.6.2.4]
- polA (dnl_25880): DNA polymerase I [K02335; EC 2.7.7.7]
- ligA2 (dnl_54470): DNA ligase [K01972; EC 6.5.1.2]
- ligA1 (dnl_12610): DNA ligase [K01972; EC 6.5.1.2]
